Type V secretion system in Prodigiosinella LS101

Genome GCF_030388725.1 (Gammaproteobacteria); 2 of 4 orthologous groups present.

- FhaC, Two-partner (type Vb) secretion system  protein, HlyB/FhaC/ShlB/HecB family (COG2831): PCO85_RS11785 (WP_290179164.1, 558 aa)
- TamB, Autotransporter translocation and assembly protein TamB (COG2911): PCO85_RS18365 (WP_290180414.1, 1264 aa)
Not found in this genome: Hia (COG5295), EstA (COG5571)
